One subsystem of AGORA2 Lachnospiraceae nov ERR2230057, a genome-scale metabolic model of Lachnospiraceae nov ERR2230057, version 2.01: 4 reactions and 9 genes.
Reactions are grouped by the subsystem they have in other AGORA2 strains.

- ADP [cytoplasm] + 4 proton [extracellular] + hydrogenphosphate [cytoplasm] => ATP [cytoplasm] + Water [cytoplasm] + 3 proton [cytoplasm]. ATP synthase (four protons for one ATP) (EC 3.6.3.14), encoded by ERR2230057.contigs.RAST.CDS.649 and unknown gene and ERR2230057.contigs.RAST.CDS.648 and unknown gene and ERR2230057.contigs.RAST.CDS.650 and (ERR2230057.contigs.RAST.CDS.956 or ERR2230057.contigs.RAST.CDS.2850 or ERR2230057.contigs.RAST.CDS.646) and unknown genes and ERR2230057.contigs.RAST.CDS.647. MetaNetX MNXR81785.
- 2 Ferrocytochrome C + 2 proton + 0.5 O2 => 2 Ferricytochrome c + Water in the cytoplasm. cytochrome-c oxidase (2 protons) (EC 1.9.3.1), encoded by ERR2230057.contigs.RAST.CDS.2024. MetaNetX MNXR68605.
- 2 Ferrocytochrome C [cytoplasm] + 6 proton [cytoplasm] + 0.5 O2 [cytoplasm] => 2 Ferricytochrome c [cytoplasm] + Water [cytoplasm] + 4 proton [extracellular]. cytochrome-c oxidase (H+/e- = 2) (EC 1.9.3.1), encoded by unknown genes and ERR2230057.contigs.RAST.CDS.2024 and unknown gene. MetaNetX MNXR80471.
- 2 proton [cytoplasm] + 0.5 O2 [cytoplasm] + Ubiquinol-8 [cytoplasm] => Water [cytoplasm] + 2 proton [extracellular] + Ubiquinone-8 [cytoplasm]. cytochrome oxidase bd (ubiquinol-8: 2 protons) (EC 1.10.3.14), encoded by unknown genes and ERR2230057.contigs.RAST.CDS.1363 and unknown genes. MetaNetX MNXR55178.

Subsystem: Respiration